Pathway: Cocaine addiction - Delphinapterus leucas (beluga whale)
KEGG pathway dle05030
Organism: Delphinapterus leucas (beluga whale) (Eukaryotes > Animals > Mammals > Artiodactyla)
Derived from the reference map by orthology, which does not show that the pathway is active here.
Class: Human Diseases > Substance dependence

Drug addiction is a chronic, relapsing disorder in which compulsive drug-seeking and drug-taking behavior persists despite serious negative consequences.There is strong evidence that the dopaminergic system that projects from the ventral tegmental area (VTA) of the midbrain to the nucleus accumbens (NAc), and to other forebrain sites, is the major substrate of reward and reinforcement for both natural rewards and addictive drugs. Cocaine binds strongly to the dopamine-reuptake transporter, preventing the reuptake of dopamine into the nerve terminal. Because of this blocking effect, dopamine remains at high concentrations in the synapse and continues to affect adjacent neurons, producing the characteristic cocaine "high." Activated D1 receptor activates the PKA signaling pathway, and this pathway plays a critical role in mediating the behavioral responses to cocaine administration. Cocaine-induced neuroadaptations, including dopamine depletion, may underlie craving and hedonic dysregulation.

Interactions and regulation (reference wiring, genes placed by orthology)
* L-Glutamate activates GRM2/GRM3.
* GRM2/GRM3 activates GNAI1/GNAI2/GNAI3.
* GNAI1/GNAI2/GNAI3 inhibits ADCY5.
* ADCY5 activates 3',5'-Cyclic AMP.
* 3',5'-Cyclic AMP activates PRKACA/PRKACB.
* Dopamine activates DRD1 and DRD2.
* DRD2 activates GNAI1/GNAI2/GNAI3.
* DRD1 activates GNAS/111186746 [GNAS].
* GNAS/111186746 [GNAS] activates ADCY5.
* Cocaine (USP) inhibits SLC6A3.
* PRKACA/PRKACB activates CREB1 group (CREB1, ATF2, ATF4, CREB3L3, CREB3L4, CREB3L2, CREB3L1, CREB3, CREB5, ATF6B).
* CREB1 group induces expression of PDYN and BDNF.
* GPSM1 inhibits GNAI1/GNAI2/GNAI3.
* RGS9 inhibits GNAI1/GNAI2/GNAI3.
* GRIN1 group (GRIN1, GRIN2A, GRIN2B, GRIN2C, GRIN2D, GRIN3A, GRIN3B) binds DLG4.
* CDK5R1 binds CDK5.
* CDK5 activates DLG4 and PPP1R1B by phosphorylation.
* PPP1R1B inhibits PRKACA/PRKACB.
* The complex of JUN + FOSB induces expression of GRIA2, NFKB1/RELA and CDK5.

Genes
* GRIN2A (111163530): glutamate receptor ionotropic, NMDA 2A [K05209]
* GNAI1 (111164599): guanine nucleotide-binding protein G(i) subunit alpha-1 [K04630]
* MAOB (111165532): amine oxidase [flavin-containing] B isoform X1 [K00274; EC 1.4.3.4]
* MAOA (111165559): amine oxidase [flavin-containing] A [K00274; EC 1.4.3.4]
* CREB3L3 (111166195): cyclic AMP-responsive element-binding protein 3-like protein 3 [K09048]
* PPP1R1B (111166488): protein phosphatase 1 regulatory subunit 1B isoform X1 [K15494]
* PRKACA (111166674): cAMP-dependent protein kinase catalytic subunit alpha [K04345; EC 2.7.11.11]
* DRD2 (111166890): D(2) dopamine receptor [K04145]
* CREB3L4 (111167181): cyclic AMP-responsive element-binding protein 3-like protein 4 isoform X1 [K09048]
* SLC18A1 (111168991): chromaffin granule amine transporter [K08155]
* GRIN3B (111170472): glutamate receptor ionotropic, NMDA 3B isoform X1 [K05214]
* ATF6B (111170946): LOW QUALITY PROTEIN: cyclic AMP-dependent transcription factor ATF-6 beta [K09049]
* ADCY5 (111171650): adenylate cyclase type 5 [K08045; EC 4.6.1.1]
* CREB1 (111171769): cyclic AMP-responsive element-binding protein 1 isoform X1 [K05870]
* SLC18A2 (111172270): synaptic vesicular amine transporter isoform X1 [K08155]
* ATF2 (111172890): cyclic AMP-dependent transcription factor ATF-2 isoform X1 [K04450]
* GRM2 (111174337): metabotropic glutamate receptor 2 [K04605]
* GNAI2 (111174368): guanine nucleotide-binding protein G(i) subunit alpha-2 [K04630]
* JUN (111175871): transcription factor AP-1 [K04448]
* GRIN2B (111176787): glutamate receptor ionotropic, NMDA 2B [K05210]
* CDK5 (111176821): cyclin-dependent-like kinase 5 [K02090; EC 2.7.11.22]
* GRIN1 (111176991): glutamate receptor ionotropic, NMDA 1 isoform X1 [K05208]
* GPSM1 (111177035): LOW QUALITY PROTEIN: G-protein-signaling modulator 1 [K15839]
* CREB3L2 (111177962): cyclic AMP-responsive element-binding protein 3-like protein 2 [K09048]
* PRKACB (111178380): cAMP-dependent protein kinase catalytic subunit beta isoform X1 [K04345; EC 2.7.11.11]
* SLC6A3 (111178539): sodium-dependent dopamine transporter [K05036]
* GRIA2 (111179014): glutamate receptor 2 isoform X1 [K05198]
* NFKB1 (111179110): nuclear factor NF-kappa-B p105 subunit isoform X1 [K02580]
* BDNF (111179820): LOW QUALITY PROTEIN: brain-derived neurotrophic factor [K04355]
* GNAI3 (111180070): guanine nucleotide-binding protein G(i) subunit alpha [K04630]
* CREB5 (111180225): cyclic AMP-responsive element-binding protein 5 isoform X1 [K09047]
* GRIN2D (111180666): LOW QUALITY PROTEIN: glutamate receptor ionotropic, NMDA 2D [K05212]
* FOSB (111180737): protein fosB isoform X1 [K09029]
* GRM3 (111182327): metabotropic glutamate receptor 3 [K04606]
* GRIN2C (111182859): glutamate receptor ionotropic, NMDA 2C isoform X1 [K05211]
* RGS9 (111182909): regulator of G-protein signaling 9 isoform X1 [K13765]
* RELA (111183745): transcription factor p65 isoform X1 [K04735]
* CREB3L1 (111183987): cyclic AMP-responsive element-binding protein 3-like protein 1 [K09048]
* TH (111184074): tyrosine 3-monooxygenase [K00501; EC 1.14.16.2]
* PDYN (111184364): proenkephalin-B [K15840]
* DDC (111184555): aromatic-L-amino-acid decarboxylase isoform X1 [K01593; EC 4.1.1.28, 4.1.1.105]
* DRD1 (111185456): D(1A) dopamine receptor [K04144]
* DLG4 (111185662): disks large homolog 4 isoform X1 [K11828]
* CDK5R1 (111185796): cyclin-dependent kinase 5 activator 1 [K11716]
* ATF4 (111186212): cyclic AMP-dependent transcription factor ATF-4 isoform X1 [K04374]
* GNAS (111186741): guanine nucleotide-binding protein G(s) subunit alpha isoforms XLas isoform X1 [K04632]
* 111186746: neuroendocrine secretory protein 55 [K04632]
* CREB3 (111188007): cyclic AMP-responsive element-binding protein 3 [K09048]
* GRIN3A (111188066): glutamate receptor ionotropic, NMDA 3A [K05213]

Compounds on the reference map, across all species
L-Glutamate; Hydrogen peroxide; L-Tyrosine; 3,4-Dihydroxy-L-phenylalanine; 3',5'-Cyclic AMP; 3,4-Dihydroxyphenylacetate; Dopamine

Related pathways
* Dopaminergic synapse
